Organism: Dioscorea dumetorum
Source: MapMan bin assignment (PLAZA 5.0)

Genes assigned to this bin (2):
- DDU801G0373
- DDU801G0207

MapMan bin: Cell wall organisation > hemicellulose > heteromannan > biosynthesis > galactoglucomannan galactosyltransferase (MUCI10)
Identifier: 21.2.3.1.3
Parent bin: Cell wall organisation > hemicellulose > heteromannan > biosynthesis
